A KEGG organism pathway
Organism: Cucurbita pepo subsp. pepo (vegetable marrow) (Eukaryotes > Plants > Eudicots > Cucumber family)
Projected from a reference pathway through KEGG orthologs, so not all of it need apply to this organism.

Genes:
* 111778867: putative casein kinase II subunit beta-4 isoform X1 [K03115]
* 111811866: casein kinase II subunit beta-1-like isoform X1 [K03115]
* 111806835: putative casein kinase II subunit beta-4 isoform X1 [K03115]
* 111795420: casein kinase II subunit beta-2-like isoform X1 [K03115]
* 111781573: casein kinase II subunit alpha-2-like [K03097; EC 2.7.11.1]
* 111781672: casein kinase II subunit alpha-2-like [K03097; EC 2.7.11.1]
* 111785096: casein kinase II subunit alpha-2-like [K03097; EC 2.7.11.1]
* 111803949: casein kinase II subunit alpha-like [K03097; EC 2.7.11.1]
* 111803263: casein kinase II subunit alpha-2 [K03097; EC 2.7.11.1]
* 111799242: casein kinase II subunit alpha-2-like [K03097; EC 2.7.11.1]
* 111804391: nucleolar protein 6 [K14544]
* 111810513: uncharacterized protein DDB_G0283697 [K14545]
* 111778064: WD repeat-containing protein 43 [K14546]
* 111779347: WD repeat-containing protein 43 [K14546]
* 111788110: U3 small nucleolar RNA-associated protein 4-like isoform X1 [K14548]
* 111797181: U3 small nucleolar RNA-associated protein 4 homolog isoform X1 [K14548]
* SWA1 (111807121): protein SLOW WALKER 1-like [K14549]
* 111807123: protein SLOW WALKER 1-like [K14549]
* 111807142: protein SLOW WALKER 1-like [K14549]
* 111795012: uncharacterized protein At3g06530 [K14550]
* 111779827: WD repeat-containing protein 75 [K14552]
* 111776495: U3 small nucleolar RNA-associated protein 18 homolog [K14553]
* 111795437: U3 small nucleolar RNA-associated protein 18 homolog [K14553]
* 111805656: WD repeat-containing protein 36 [K14554]
* TOZ (111777434): transducin beta-like protein 3 [K14555]
* 111782011: WD repeat-containing protein 3-like isoform X1 [K14556]
* 111804057: WD repeat-containing protein 3-like [K14556]
* 111781522: U3 small nucleolar RNA-associated protein 6 homolog [K14557]
* PWP2 (111788637): periodic tryptophan protein 2 [K14558]
* 111780339: U3 small nucleolar ribonucleoprotein protein MPP10 [K14559]
* 111789810: U3 small nucleolar ribonucleoprotein protein IMP3 [K14560]
* IMP4 (111808180): U3 small nucleolar ribonucleoprotein protein IMP4 [K14561]
* 111810078: mediator of RNA polymerase II transcription subunit 36a-like [K14563; EC 2.1.1.-]
* 111802668: mediator of RNA polymerase II transcription subunit 36a-like [K14563; EC 2.1.1.-]
* 111780112: nucleolar protein 56-like [K14564]
* 111792743: nucleolar protein 56-like [K14564]
* 111785996: probable nucleolar protein 5-2 [K14565]
* 111798365: probable nucleolar protein 5-2 [K14565]
* 111805778: probable nucleolar protein 5-2 [K14565]
* 111785654: NHP2-like protein 1 [K12845]
* 111785309: NHP2-like protein 1 [K12845]
* 111780250: NHP2-like protein 1 [K12845]
* 111792357: NHP2-like protein 1 [K12845]
* 111798153: NHP2-like protein 1 [K12845]
* 111805974: NHP2-like protein 1 [K12845]
* 111791001: LOW QUALITY PROTEIN: H/ACA ribonucleoprotein complex subunit 4-like [K11131; EC 5.4.99.-]
* 111800406: H/ACA ribonucleoprotein complex subunit 4-like [K11131; EC 5.4.99.-]
* 111783266: H/ACA ribonucleoprotein complex subunit 2-like protein [K11129]
* 111801376: H/ACA ribonucleoprotein complex subunit 2-like protein [K11129]
* 111786636: putative H/ACA ribonucleoprotein complex subunit 1-like protein 1 [K11128]
* 111781608: putative H/ACA ribonucleoprotein complex subunit 1-like protein 1 [K11128]
* 111781734: putative H/ACA ribonucleoprotein complex subunit 1-like protein 1 [K11128]
* 111804173: putative H/ACA ribonucleoprotein complex subunit 1-like protein 1 [K11128]
* 111811181: H/ACA ribonucleoprotein complex subunit 3-like protein [K11130]
* 111796137: H/ACA ribonucleoprotein complex subunit 3-like protein [K11130]
* 111789964: rRNA-processing protein FCF1 homolog [K14566]
* 111778659: U3 small nucleolar RNA-associated protein 14 homolog A [K14567]
* 111790937: ribosomal RNA small subunit methyltransferase nep-1 [K14568; EC 2.1.1.260]
* 111784407: ribosome biogenesis protein BMS1 homolog [K14569]
* 111788646: LOW QUALITY PROTEIN: ribosome biogenesis protein BMS1 homolog [K14569]
* 111781617: RNA cytidine acetyltransferase 2-like [K14521; EC 2.3.1.-]
* 111798503: probable RNA 3'-terminal phosphate cyclase-like protein [K11108]
* POP1 (111810401): uncharacterized protein LOC111810401 [K01164; EC 3.1.26.5]
* 111786370: ribonucleases P/MRP protein subunit POP1-like isoform X1 [K01164; EC 3.1.26.5]
* POP4 (111789999): ribonuclease P protein subunit p29 [K03538; EC 3.1.26.5]
* EMB1687 (111788381): probable ribonuclease P/MRP protein subunit POP5 [K03537; EC 3.1.26.5]
* 111776811: uncharacterized protein LOC111776811 [K03539; EC 3.1.26.5]
* 111794415: uncharacterized protein LOC111794415 isoform X1 [K03539; EC 3.1.26.5]
* 111789151: small RNA degrading nuclease 5-like [K14570; EC 3.1.-.-]
* 111782152: small RNA degrading nuclease 1-like isoform X1 [K14570; EC 3.1.-.-]
* 111796442: small RNA degrading nuclease 5-like [K14570; EC 3.1.-.-]
* 111804361: small RNA degrading nuclease 3-like [K14570; EC 3.1.-.-]
* 111795149: oligoribonuclease [K13288; EC 3.1.-.-]
* 111798477: 5'-3' exoribonuclease 3 [K12619; EC 3.1.13.-]
* 111798467: nucleolar GTP-binding protein 1-like [K06943]
* PDE318 (111791790): nucleolar GTP-binding protein 1 isoform X1 [K06943]
* 111805841: nucleolar GTP-binding protein 1-like [K06943]
* ATNUG2 (111808786): nuclear/nucleolar GTPase 2 [K14537]
* 111778845: guanine nucleotide-binding protein-like NSN1 [K14538]
* 111806710: guanine nucleotide-binding protein-like NSN1 [K14538]
* 111781912: cell division control protein 48 homolog C-like [K14571]
* 111804209: cell division control protein 48 homolog C-like [K14571]
* 111807193: midasin [K14572]
* 111776484: RNA-binding protein 28 [K14573]
* 111808608: RNA-binding protein NOB1-like [K11883]
* 111795318: RNA-binding protein NOB1-like isoform X1 [K11883]
* 111780680: GTP-binding nuclear protein Ran-3-like [K07936]
* 111780681: GTP-binding nuclear protein Ran-3-like [K07936]
* 111780682: GTP-binding nuclear protein Ran-3-like [K07936]
* 111805613: GTP-binding nuclear protein Ran-3-like [K07936]
* 111793890: GTP-binding nuclear protein Ran-3-like [K07936]
* 111793892: GTP-binding nuclear protein Ran-3 [K07936]
* 111799117: GTP-binding nuclear protein Ran-3-like [K07936]
* 111796618: protein EXPORTIN 1A isoform X1 [K14290]
* 111810881: protein EXPORTIN 1A-like [K14290]
* 111804211: 60S ribosomal export protein NMD3-like [K07562]
* 111777155: eukaryotic translation initiation factor 6-2 isoform X1 [K03264]
* 111795386: eukaryotic translation initiation factor 6-2-like [K03264]
* 111796587: ribosome maturation protein SBDS [K14574]
* 111793542: elongation factor-like GTPase 1 [K14536; EC 3.6.5.-]
* 111784057: GTPase LSG1-2 [K14539; EC 3.6.1.-]
* 111776854: adenylate kinase isoenzyme 6 homolog [K18532; EC 2.7.4.3]
* 111794501: adenylate kinase isoenzyme 6 homolog [K18532; EC 2.7.4.3]
* 111802387: serine/threonine-protein kinase RIO1-like isoform X1 [K07178; EC 2.7.11.1]
* 111810576: serine/threonine-protein kinase rio2-like isoform X1 [K07179; EC 2.7.11.1]
* 111801220: serine/threonine-protein kinase rio2-like [K07179; EC 2.7.11.1]
* 111810971: 18S ribosomal RNA [K01979]
* 111810973: 28S ribosomal RNA [K01982]
* 111810974: 28S ribosomal RNA [K01982]
* 111782346: small nucleolar RNA U3 [K14483]
* 111794138: small nucleolar RNA U3 [K14483]
* 111784089: small nucleolar RNA U3 [K14483]

Name of this pathway: Ribosome biogenesis in eukaryotes - Cucurbita pepo subsp. pepo (vegetable marrow)
KEGG pathway cpep03008
Class: Genetic Information Processing > Translation

Ribosomes are the cellular factories responsible for making proteins. In eukaryotes, ribosome biogenesis involves the production and correct assembly of four rRNAs and about 80 ribosomal proteins. It requires hundreds of factors not present in the mature particle. In the absence of these proteins, ribosome biogenesis is stalled and cell growth is terminated even under optimal growth conditions. The primary pre-rRNA transcript is assembled into the 90S pre-ribosome, which contains both 40S and 60S assembly factors. Within this complex, the pre-rRNA is cleaved. pre-60S ribosomes are subjected to several sequential processing steps in the nucleoplasm involving numerous assembly intermediates before it is exported to the cytoplasm and matured into the 60S ribosomal subunit. The pre-40S ribosome is matured to the small ribosomal subunit in the cytoplasm by cleavage.
